CTP biosynthesis via de novo pathway in Cryomorpha ignava

Class: Pyrimidine metabolism. Proteins placed by automatic annotation (unreviewed entries).

Sub-pathway: UDP from UMP (UMPK route)
Step 1 of 1: UMP kinase (EC 2.7.4.22). Genes: pyrH (G3O08_00160, A0A7K3WMJ1)
  UMP + ATP = UDP + ADP [RHEA:24400]

Sub-pathway: CTP from UDP
Step 2 of 2: CTP synthase (glutamine hydrolyzing) (EC 6.3.4.2). Genes: pyrG (G3O08_05165, A0A7K3WMM3)
  UTP + L-glutamine + ATP + H2O = CTP + L-glutamate + ADP + phosphate + 2 H(+) [RHEA:26426]
  UTP + NH4(+) + ATP = CTP + ADP + phosphate + 2 H(+) [RHEA:16597]
  L-glutamine + H2O = L-glutamate + NH4(+) [RHEA:15889]
